Organism: Fragaria vesca
Source: MapMan bin assignment (PLAZA 5.0)

Genes assigned to this bin (1):
- FvH4_2g25340

MapMan bin: Photosynthesis > photophosphorylation > photosystem II > assembly > assembly factor (LPA1)
Identifier: 1.1.1.3.1
Parent bin: Photosynthesis > photophosphorylation > photosystem II > assembly
